FMN biosynthesis in Flavobacterium macacae

Class: Cofactor biosynthesis. Proteins placed by automatic annotation (unreviewed entries).

Sub-pathway: FMN from riboflavin (ATP route)
Step 1 of 1: riboflavin kinase (EC 2.7.1.26); FAD synthase (EC 2.7.7.2). Genes: EG849_00175 (A0A3P3WFM5)
  riboflavin + ATP = FMN + ADP + H(+) [RHEA:14357]
  FMN + ATP + H(+) = FAD + diphosphate [RHEA:17237]
